Organism: Fragaria vesca
Source: MapMan bin assignment (PLAZA 5.0)

Genes assigned to this bin (1):
- FvH4_3g28120

MapMan bin: RNA processing > organelle machinery > pre-mRNA splicing > plastidial RNA splicing > splicing factor (CFM3)
Identifier: 16.11.4.1.3
Parent bin: RNA processing > organelle machinery > pre-mRNA splicing > plastidial RNA splicing
